A KEGG organism pathway
Organism: Amaranthus tricolor (tampala) (Eukaryotes > Plants > Eudicots > Amaranth family) (part 5 of 6)
Genes are placed on KEGG's reference pathway by orthology. The organism may not use every step.

[Genes]
130820036: large subunit 5S ribosomal RNA [K01981]
130820037: large subunit 5S ribosomal RNA [K01981]
130820038: large subunit 5S ribosomal RNA [K01981]
130820039: large subunit 5S ribosomal RNA [K01981]
130820040: large subunit 5S ribosomal RNA [K01981]
130820041: large subunit 5S ribosomal RNA [K01981]
130820042: large subunit 5S ribosomal RNA [K01981]
130820043: large subunit 5S ribosomal RNA [K01981]
130820044: large subunit 5S ribosomal RNA [K01981]
130820045: large subunit 5S ribosomal RNA [K01981]
130820046: large subunit 5S ribosomal RNA [K01981]
130820047: large subunit 5S ribosomal RNA [K01981]
130820048: large subunit 5S ribosomal RNA [K01981]
130820049: large subunit 5S ribosomal RNA [K01981]
130820050: large subunit 5S ribosomal RNA [K01981]
130820051: large subunit 5S ribosomal RNA [K01981]
130820052: large subunit 5S ribosomal RNA [K01981]
130820053: large subunit 5S ribosomal RNA [K01981]
130820054: large subunit 5S ribosomal RNA [K01981]
130820055: large subunit 5S ribosomal RNA [K01981]
130820057: large subunit 5S ribosomal RNA [K01981]
130820058: large subunit 5S ribosomal RNA [K01981]
130820059: large subunit 5S ribosomal RNA [K01981]
130820060: large subunit 5S ribosomal RNA [K01981]
130820061: large subunit 5S ribosomal RNA [K01981]
130820062: large subunit 5S ribosomal RNA [K01981]
130820063: large subunit 5S ribosomal RNA [K01981]
130820064: large subunit 5S ribosomal RNA [K01981]
130820065: large subunit 5S ribosomal RNA [K01981]
130820066: large subunit 5S ribosomal RNA [K01981]
130820067: large subunit 5S ribosomal RNA [K01981]
130820068: large subunit 5S ribosomal RNA [K01981]
130820069: large subunit 5S ribosomal RNA [K01981]
130820070: large subunit 5S ribosomal RNA [K01981]
130820071: large subunit 5S ribosomal RNA [K01981]
130820073: large subunit 5S ribosomal RNA [K01981]
130820074: large subunit 5S ribosomal RNA [K01981]
130820075: large subunit 5S ribosomal RNA [K01981]
130820076: large subunit 5S ribosomal RNA [K01981]
130820077: large subunit 5S ribosomal RNA [K01981]
130820078: large subunit 5S ribosomal RNA [K01981]
130820079: large subunit 5S ribosomal RNA [K01981]
130820080: large subunit 5S ribosomal RNA [K01981]
130820081: large subunit 5S ribosomal RNA [K01981]
130820082: large subunit 5S ribosomal RNA [K01981]
130820083: large subunit 5S ribosomal RNA [K01981]
130820084: large subunit 5S ribosomal RNA [K01981]
130820085: large subunit 5S ribosomal RNA [K01981]
130820086: large subunit 5S ribosomal RNA [K01981]
130820087: large subunit 5S ribosomal RNA [K01981]
130820089: large subunit 5S ribosomal RNA [K01981]
130820090: large subunit 5S ribosomal RNA [K01981]
130820141: 50S ribosomal protein L29, chloroplastic [K02904]
130820150: uncharacterized protein LOC130820150 [K02892]
130820465: 60S ribosomal protein L29-1-like [K02905]
130820610: 40S ribosomal protein S9-2-like [K02997]
130820649: 60S ribosomal protein L17-2 isoform X1 [K02880]
130820758: 60S ribosomal protein L34 [K02915]
130820769: 60S ribosomal protein L22-3 [K02891]
130820776: uncharacterized protein LOC130820776 [K02867]
130820907: 30S ribosomal protein S17, chloroplastic-like [K02961]
130821022: 60S ribosomal protein L3-like [K02925]
130821078: 40S ribosomal protein S29-like [K02980]
130821126: 50S ribosomal protein L15, chloroplastic-like [K02876]
130821189: 40S ribosomal protein S8 [K02995]
130821236: uncharacterized protein LOC130821236 [K02970]
130821276: 40S ribosomal protein S27-2-like [K02978]
130821287: 60S ribosomal protein L26-1 [K02898]
130821370: uncharacterized protein LOC130821370 isoform X1 [K02881]
130821655: 60S ribosomal protein L29-1-like [K02905]
130821823: small subunit 18S ribosomal RNA [K01979]
130821824: small subunit 18S ribosomal RNA [K01979]
130821825: small subunit 18S ribosomal RNA [K01979]
130821826: small subunit 18S ribosomal RNA [K01979]
130821827: small subunit 18S ribosomal RNA [K01979]
130821828: large subunit 5.8S ribosomal RNA [K01986]
130821829: small subunit 18S ribosomal RNA [K01979]
130821830: small subunit 18S ribosomal RNA [K01979]
130821831: small subunit 18S ribosomal RNA [K01979]
130821832: small subunit 18S ribosomal RNA [K01979]
130821833: small subunit 18S ribosomal RNA [K01979]
130821834: small subunit 18S ribosomal RNA [K01979]
130821835: small subunit 18S ribosomal RNA [K01979]
130821836: small subunit 18S ribosomal RNA [K01979]
130821838: small subunit 18S ribosomal RNA [K01979]
130821839: small subunit 18S ribosomal RNA [K01979]
130821840: large subunit 5.8S ribosomal RNA [K01986]
130821841: small subunit 18S ribosomal RNA [K01979]
130821842: small subunit 18S ribosomal RNA [K01979]
130821843: small subunit 18S ribosomal RNA [K01979]
130821844: small subunit 18S ribosomal RNA [K01979]
130821845: small subunit 18S ribosomal RNA [K01979]
130821846: small subunit 18S ribosomal RNA [K01979]
130821847: small subunit 18S ribosomal RNA [K01979]
130821848: small subunit 18S ribosomal RNA [K01979]
130821849: small subunit 18S ribosomal RNA [K01979]
130821850: small subunit 18S ribosomal RNA [K01979]
130821851: large subunit 5.8S ribosomal RNA [K01986]
130821852: small subunit 18S ribosomal RNA [K01979]
130821853: small subunit 18S ribosomal RNA [K01979]
130821854: small subunit 18S ribosomal RNA [K01979]
130821855: small subunit 18S ribosomal RNA [K01979]
130821856: small subunit 18S ribosomal RNA [K01979]
130821857: small subunit 18S ribosomal RNA [K01979]
130821859: small subunit 18S ribosomal RNA [K01979]
130821860: small subunit 18S ribosomal RNA [K01979]
130821861: small subunit 18S ribosomal RNA [K01979]
130821862: small subunit 18S ribosomal RNA [K01979]
130821863: large subunit 5.8S ribosomal RNA [K01986]
130821864: small subunit 18S ribosomal RNA [K01979]
130821865: small subunit 18S ribosomal RNA [K01979]
130821866: small subunit 18S ribosomal RNA [K01979]
130821867: small subunit 18S ribosomal RNA [K01979]
130821868: small subunit 18S ribosomal RNA [K01979]
130821869: small subunit 18S ribosomal RNA [K01979]
130821870: small subunit 18S ribosomal RNA [K01979]
130821871: small subunit 18S ribosomal RNA [K01979]
130821872: small subunit 18S ribosomal RNA [K01979]
130821873: small subunit 18S ribosomal RNA [K01979]
130821874: large subunit 5.8S ribosomal RNA [K01986]
130821875: small subunit 18S ribosomal RNA [K01979]
130821876: small subunit 18S ribosomal RNA [K01979]
130821877: small subunit 18S ribosomal RNA [K01979]
130821878: small subunit 18S ribosomal RNA [K01979]
130821879: small subunit 18S ribosomal RNA [K01979]
130821880: large subunit 5.8S ribosomal RNA [K01986]
130821881: small subunit 18S ribosomal RNA [K01979]
130821882: small subunit 18S ribosomal RNA [K01979]
130821883: small subunit 18S ribosomal RNA [K01979]
130821884: small subunit 18S ribosomal RNA [K01979]
130821885: small subunit 18S ribosomal RNA [K01979]
130821886: large subunit 5.8S ribosomal RNA [K01986]
130821887: small subunit 18S ribosomal RNA [K01979]
130821888: small subunit 18S ribosomal RNA [K01979]
130821889: small subunit 18S ribosomal RNA [K01979]
130821890: small subunit 18S ribosomal RNA [K01979]
130821891: small subunit 18S ribosomal RNA [K01979]
130821892: small subunit 18S ribosomal RNA [K01979]
130821893: small subunit 18S ribosomal RNA [K01979]
130821894: small subunit 18S ribosomal RNA [K01979]
130821895: small subunit 18S ribosomal RNA [K01979]
130821896: small subunit 18S ribosomal RNA [K01979]
130821897: large subunit 5.8S ribosomal RNA [K01986]
130821898: small subunit 18S ribosomal RNA [K01979]
130821899: small subunit 18S ribosomal RNA [K01979]
130821900: small subunit 18S ribosomal RNA [K01979]
130821901: small subunit 18S ribosomal RNA [K01979]
130821902: small subunit 18S ribosomal RNA [K01979]
130821903: small subunit 18S ribosomal RNA [K01979]
130821904: small subunit 18S ribosomal RNA [K01979]
130821905: small subunit 18S ribosomal RNA [K01979]
130821906: small subunit 18S ribosomal RNA [K01979]
130821907: small subunit 18S ribosomal RNA [K01979]
130821908: large subunit 5.8S ribosomal RNA [K01986]
130821909: small subunit 18S ribosomal RNA [K01979]
130821910: small subunit 18S ribosomal RNA [K01979]
130821911: small subunit 18S ribosomal RNA [K01979]
130821912: small subunit 18S ribosomal RNA [K01979]
130821913: small subunit 18S ribosomal RNA [K01979]
130821914: small subunit 18S ribosomal RNA [K01979]
130821915: small subunit 18S ribosomal RNA [K01979]
130821916: small subunit 18S ribosomal RNA [K01979]
130821917: small subunit 18S ribosomal RNA [K01979]
130821918: small subunit 18S ribosomal RNA [K01979]
130821919: large subunit 5.8S ribosomal RNA [K01986]
130821920: small subunit 18S ribosomal RNA [K01979]
130821921: small subunit 18S ribosomal RNA [K01979]
130821922: small subunit 18S ribosomal RNA [K01979]
130821923: small subunit 18S ribosomal RNA [K01979]
130821925: small subunit 18S ribosomal RNA [K01979]
130821926: small subunit 18S ribosomal RNA [K01979]
130821927: small subunit 18S ribosomal RNA [K01979]
130821928: small subunit 18S ribosomal RNA [K01979]
130821929: small subunit 18S ribosomal RNA [K01979]
130821930: small subunit 18S ribosomal RNA [K01979]
130821931: large subunit 5.8S ribosomal RNA [K01986]
130821932: small subunit 18S ribosomal RNA [K01979]
130821933: small subunit 18S ribosomal RNA [K01979]
130821934: small subunit 18S ribosomal RNA [K01979]
130821935: small subunit 18S ribosomal RNA [K01979]
130821936: small subunit 18S ribosomal RNA [K01979]
130821937: small subunit 18S ribosomal RNA [K01979]
130821938: small subunit 18S ribosomal RNA [K01979]
130821939: small subunit 18S ribosomal RNA [K01979]
130821940: small subunit 18S ribosomal RNA [K01979]
130821941: small subunit 18S ribosomal RNA [K01979]
130821942: large subunit 5.8S ribosomal RNA [K01986]
130821943: small subunit 18S ribosomal RNA [K01979]
130821944: small subunit 18S ribosomal RNA [K01979]
130821945: small subunit 18S ribosomal RNA [K01979]
130821946: small subunit 18S ribosomal RNA [K01979]
130821947: small subunit 18S ribosomal RNA [K01979]
130821948: small subunit 18S ribosomal RNA [K01979]
130821949: small subunit 18S ribosomal RNA [K01979]
130821950: small subunit 18S ribosomal RNA [K01979]
130821951: small subunit 18S ribosomal RNA [K01979]
130821952: small subunit 18S ribosomal RNA [K01979]
130821953: large subunit 5.8S ribosomal RNA [K01986]
130821954: small subunit 18S ribosomal RNA [K01979]
130821955: small subunit 18S ribosomal RNA [K01979]
130821956: small subunit 18S ribosomal RNA [K01979]
130821957: small subunit 18S ribosomal RNA [K01979]
130821958: small subunit 18S ribosomal RNA [K01979]
130821959: small subunit 18S ribosomal RNA [K01979]
130821961: small subunit 18S ribosomal RNA [K01979]
130821962: small subunit 18S ribosomal RNA [K01979]
130821963: small subunit 18S ribosomal RNA [K01979]
130821964: small subunit 18S ribosomal RNA [K01979]
130821965: large subunit 5.8S ribosomal RNA [K01986]
130821966: small subunit 18S ribosomal RNA [K01979]
130821967: small subunit 18S ribosomal RNA [K01979]
130821968: small subunit 18S ribosomal RNA [K01979]
130821969: small subunit 18S ribosomal RNA [K01979]
130821970: small subunit 18S ribosomal RNA [K01979]
130821971: small subunit 18S ribosomal RNA [K01979]
130821972: small subunit 18S ribosomal RNA [K01979]
130821973: small subunit 18S ribosomal RNA [K01979]
130821974: small subunit 18S ribosomal RNA [K01979]
130821975: small subunit 18S ribosomal RNA [K01979]
130821976: large subunit 5.8S ribosomal RNA [K01986]
130821977: small subunit 18S ribosomal RNA [K01979]
130821978: small subunit 18S ribosomal RNA [K01979]
130821979: small subunit 18S ribosomal RNA [K01979]
130821980: small subunit 18S ribosomal RNA [K01979]
130821982: small subunit 18S ribosomal RNA [K01979]
130821983: small subunit 18S ribosomal RNA [K01979]
130821984: small subunit 18S ribosomal RNA [K01979]
130821985: small subunit 18S ribosomal RNA [K01979]
130821986: small subunit 18S ribosomal RNA [K01979]
130821987: small subunit 18S ribosomal RNA [K01979]
130821988: large subunit 5.8S ribosomal RNA [K01986]
130821989: small subunit 18S ribosomal RNA [K01979]
130821990: small subunit 18S ribosomal RNA [K01979]
130821991: small subunit 18S ribosomal RNA [K01979]
130821992: small subunit 18S ribosomal RNA [K01979]
130821993: small subunit 18S ribosomal RNA [K01979]
130821994: large subunit 5.8S ribosomal RNA [K01986]
130821995: small subunit 18S ribosomal RNA [K01979]
130821996: small subunit 18S ribosomal RNA [K01979]
130821998: small subunit 18S ribosomal RNA [K01979]
130821999: small subunit 18S ribosomal RNA [K01979]
130822000: small subunit 18S ribosomal RNA [K01979]
130822001: large subunit 5.8S ribosomal RNA [K01986]
130822002: small subunit 18S ribosomal RNA [K01979]
130822003: small subunit 18S ribosomal RNA [K01979]
130822004: small subunit 18S ribosomal RNA [K01979]
130822005: small subunit 18S ribosomal RNA [K01979]
130822006: small subunit 18S ribosomal RNA [K01979]
130822007: small subunit 18S ribosomal RNA [K01979]
130822008: small subunit 18S ribosomal RNA [K01979]
130822009: small subunit 18S ribosomal RNA [K01979]
130822010: small subunit 18S ribosomal RNA [K01979]
130822011: small subunit 18S ribosomal RNA [K01979]
130822012: large subunit 5.8S ribosomal RNA [K01986]
130822014: small subunit 18S ribosomal RNA [K01979]
130822015: small subunit 18S ribosomal RNA [K01979]
130822016: small subunit 18S ribosomal RNA [K01979]
130822017: small subunit 18S ribosomal RNA [K01979]
130822018: small subunit 18S ribosomal RNA [K01979]
130822019: small subunit 18S ribosomal RNA [K01979]
130822020: small subunit 18S ribosomal RNA [K01979]
130822021: small subunit 18S ribosomal RNA [K01979]
130822022: small subunit 18S ribosomal RNA [K01979]
130822023: small subunit 18S ribosomal RNA [K01979]
130822024: large subunit 5.8S ribosomal RNA [K01986]
130822025: small subunit 18S ribosomal RNA [K01979]
130822026: small subunit 18S ribosomal RNA [K01979]
130822027: small subunit 18S ribosomal RNA [K01979]
130822028: small subunit 18S ribosomal RNA [K01979]
130822030: small subunit 18S ribosomal RNA [K01979]
130822031: small subunit 18S ribosomal RNA [K01979]
130822032: small subunit 18S ribosomal RNA [K01979]
130822033: small subunit 18S ribosomal RNA [K01979]
130822034: small subunit 18S ribosomal RNA [K01979]
130822035: small subunit 18S ribosomal RNA [K01979]
130822036: large subunit 5.8S ribosomal RNA [K01986]
130822037: small subunit 18S ribosomal RNA [K01979]
130822038: small subunit 18S ribosomal RNA [K01979]
130822039: small subunit 18S ribosomal RNA [K01979]
130822040: small subunit 18S ribosomal RNA [K01979]
130822041: small subunit 18S ribosomal RNA [K01979]
130822042: small subunit 18S ribosomal RNA [K01979]
130822043: small subunit 18S ribosomal RNA [K01979]
130822044: small subunit 18S ribosomal RNA [K01979]
130822045: small subunit 18S ribosomal RNA [K01979]
130822046: small subunit 18S ribosomal RNA [K01979]
130822047: large subunit 5.8S ribosomal RNA [K01986]
130822048: small subunit 18S ribosomal RNA [K01979]
130822049: small subunit 18S ribosomal RNA [K01979]
130822050: small subunit 18S ribosomal RNA [K01979]
130822051: small subunit 18S ribosomal RNA [K01979]
130822052: small subunit 18S ribosomal RNA [K01979]
130822053: small subunit 18S ribosomal RNA [K01979]
130822054: small subunit 18S ribosomal RNA [K01979]
130822055: small subunit 18S ribosomal RNA [K01979]
130822056: small subunit 18S ribosomal RNA [K01979]
130822057: small subunit 18S ribosomal RNA [K01979]
130822058: large subunit 5.8S ribosomal RNA [K01986]
130822059: small subunit 18S ribosomal RNA [K01979]
130822060: small subunit 18S ribosomal RNA [K01979]
130822061: small subunit 18S ribosomal RNA [K01979]
130822062: small subunit 18S ribosomal RNA [K01979]
130822063: small subunit 18S ribosomal RNA [K01979]
130822064: small subunit 18S ribosomal RNA [K01979]
130822066: small subunit 18S ribosomal RNA [K01979]
130822067: small subunit 18S ribosomal RNA [K01979]
130822068: small subunit 18S ribosomal RNA [K01979]
130822069: small subunit 18S ribosomal RNA [K01979]
130822070: large subunit 5.8S ribosomal RNA [K01986]
130822071: small subunit 18S ribosomal RNA [K01979]
130822072: small subunit 18S ribosomal RNA [K01979]
130822073: small subunit 18S ribosomal RNA [K01979]
130822074: small subunit 18S ribosomal RNA [K01979]
130822075: small subunit 18S ribosomal RNA [K01979]
130822076: small subunit 18S ribosomal RNA [K01979]
130822077: small subunit 18S ribosomal RNA [K01979]
130822078: small subunit 18S ribosomal RNA [K01979]
130822079: small subunit 18S ribosomal RNA [K01979]
130822080: small subunit 18S ribosomal RNA [K01979]
130822082: large subunit 5.8S ribosomal RNA [K01986]
130822083: small subunit 18S ribosomal RNA [K01979]
130822084: small subunit 18S ribosomal RNA [K01979]
130822085: small subunit 18S ribosomal RNA [K01979]
130822086: small subunit 18S ribosomal RNA [K01979]
130822087: small subunit 18S ribosomal RNA [K01979]
130822088: small subunit 18S ribosomal RNA [K01979]
130822089: small subunit 18S ribosomal RNA [K01979]
130822090: small subunit 18S ribosomal RNA [K01979]
130822091: small subunit 18S ribosomal RNA [K01979]
130822092: small subunit 18S ribosomal RNA [K01979]
130822093: large subunit 5.8S ribosomal RNA [K01986]
130822094: small subunit 18S ribosomal RNA [K01979]
130822095: small subunit 18S ribosomal RNA [K01979]
130822096: small subunit 18S ribosomal RNA [K01979]
130822098: small subunit 18S ribosomal RNA [K01979]
130822099: small subunit 18S ribosomal RNA [K01979]
130822100: small subunit 18S ribosomal RNA [K01979]
130822101: small subunit 18S ribosomal RNA [K01979]
130822102: small subunit 18S ribosomal RNA [K01979]
130822103: small subunit 18S ribosomal RNA [K01979]
130822104: 18S ribosomal RNA [K01979]
130822105: large subunit 5.8S ribosomal RNA [K01986]
130822106: small subunit 18S ribosomal RNA [K01979]
130822107: 18S ribosomal RNA [K01979]
130822108: small subunit 18S ribosomal RNA [K01979]
130822109: 18S ribosomal RNA [K01979]
130822110: small subunit 18S ribosomal RNA [K01979]
130822111: large subunit 5.8S ribosomal RNA [K01986]
130822112: small subunit 18S ribosomal RNA [K01979]
130822113: small subunit 18S ribosomal RNA [K01979]
130822114: small subunit 18S ribosomal RNA [K01979]
130822115: small subunit 18S ribosomal RNA [K01979]
130822116: 18S ribosomal RNA [K01979]
130822117: large subunit 5.8S ribosomal RNA [K01986]
130822118: small subunit 18S ribosomal RNA [K01979]
130822119: small subunit 18S ribosomal RNA [K01979]
130822120: small subunit 18S ribosomal RNA [K01979]
130822121: small subunit 18S ribosomal RNA [K01979]
130822122: small subunit 18S ribosomal RNA [K01979]
130822123: small subunit 18S ribosomal RNA [K01979]
130822124: small subunit 18S ribosomal RNA [K01979]
130822125: small subunit 18S ribosomal RNA [K01979]
130822126: small subunit 18S ribosomal RNA [K01979]
130822127: small subunit 18S ribosomal RNA [K01979]
130822128: large subunit 5.8S ribosomal RNA [K01986]
130822129: small subunit 18S ribosomal RNA [K01979]
130822130: small subunit 18S ribosomal RNA [K01979]
130822131: small subunit 18S ribosomal RNA [K01979]
130822132: small subunit 18S ribosomal RNA [K01979]
130822133: small subunit 18S ribosomal RNA [K01979]
130822134: small subunit 18S ribosomal RNA [K01979]
130822135: small subunit 18S ribosomal RNA [K01979]
130822136: small subunit 18S ribosomal RNA [K01979]
130822137: small subunit 18S ribosomal RNA [K01979]
130822138: small subunit 18S ribosomal RNA [K01979]
130822139: large subunit 5.8S ribosomal RNA [K01986]
130822140: small subunit 18S ribosomal RNA [K01979]
130822141: small subunit 18S ribosomal RNA [K01979]
130822142: small subunit 18S ribosomal RNA [K01979]
130822144: small subunit 18S ribosomal RNA [K01979]
130822145: small subunit 18S ribosomal RNA [K01979]
130822146: small subunit 18S ribosomal RNA [K01979]
130822147: small subunit 18S ribosomal RNA [K01979]
130822148: small subunit 18S ribosomal RNA [K01979]
130822149: small subunit 18S ribosomal RNA [K01979]
130822150: small subunit 18S ribosomal RNA [K01979]
130822151: large subunit 5.8S ribosomal RNA [K01986]
130822152: small subunit 18S ribosomal RNA [K01979]
130822153: small subunit 18S ribosomal RNA [K01979]
130822154: small subunit 18S ribosomal RNA [K01979]
130822155: small subunit 18S ribosomal RNA [K01979]
130822156: small subunit 18S ribosomal RNA [K01979]
130822157: small subunit 18S ribosomal RNA [K01979]
130822158: small subunit 18S ribosomal RNA [K01979]
130822160: small subunit 18S ribosomal RNA [K01979]
130822161: small subunit 18S ribosomal RNA [K01979]
130822162: small subunit 18S ribosomal RNA [K01979]
130822163: large subunit 5.8S ribosomal RNA [K01986]
130822164: small subunit 18S ribosomal RNA [K01979]
130822165: small subunit 18S ribosomal RNA [K01979]
130822167: small subunit 18S ribosomal RNA [K01979]
130822168: small subunit 18S ribosomal RNA [K01979]
130822169: small subunit 18S ribosomal RNA [K01979]
130822170: small subunit 18S ribosomal RNA [K01979]
130822171: small subunit 18S ribosomal RNA [K01979]
130822172: small subunit 18S ribosomal RNA [K01979]
130822173: small subunit 18S ribosomal RNA [K01979]
130822174: large subunit 5.8S ribosomal RNA [K01986]
130822176: small subunit 18S ribosomal RNA [K01979]
130822177: small subunit 18S ribosomal RNA [K01979]
130822178: 18S ribosomal RNA [K01979]
130822179: small subunit 18S ribosomal RNA [K01979]
130822180: small subunit 18S ribosomal RNA [K01979]
130822181: small subunit 18S ribosomal RNA [K01979]
130822182: small subunit 18S ribosomal RNA [K01979]
130822183: small subunit 18S ribosomal RNA [K01979]
130822186: large subunit 5.8S ribosomal RNA [K01986]
130822187: small subunit 18S ribosomal RNA [K01979]
130822188: small subunit 18S ribosomal RNA [K01979]
130822189: small subunit 18S ribosomal RNA [K01979]
130822190: small subunit 18S ribosomal RNA [K01979]
130822192: small subunit 18S ribosomal RNA [K01979]
130822193: large subunit 5.8S ribosomal RNA [K01986]
130822194: large subunit 5.8S ribosomal RNA [K01986]
130822195: large subunit 5.8S ribosomal RNA [K01986]
130822196: large subunit 5.8S ribosomal RNA [K01986]
130822197: large subunit 5.8S ribosomal RNA [K01986]
130822198: large subunit 5.8S ribosomal RNA [K01986]
130822199: 28S ribosomal RNA [K01982]
130822200: large subunit 28S/25S ribosomal RNA [K01982]
130822201: large subunit 28S/25S ribosomal RNA [K01982]
130822202: large subunit 28S/25S ribosomal RNA [K01982]
130822203: large subunit 5.8S ribosomal RNA [K01986]
130822204: large subunit 28S/25S ribosomal RNA [K01982]
130822205: large subunit 28S/25S ribosomal RNA [K01982]
130822206: large subunit 28S/25S ribosomal RNA [K01982]
130822207: large subunit 28S/25S ribosomal RNA [K01982]
130822208: large subunit 28S/25S ribosomal RNA [K01982]
130822209: large subunit 28S/25S ribosomal RNA [K01982]
130822210: large subunit 28S/25S ribosomal RNA [K01982]
130822211: large subunit 28S/25S ribosomal RNA [K01982]
130822212: large subunit 28S/25S ribosomal RNA [K01982]
130822213: large subunit 28S/25S ribosomal RNA [K01982]
130822214: large subunit 5.8S ribosomal RNA [K01986]
130822215: large subunit 28S/25S ribosomal RNA [K01982]
130822216: large subunit 28S/25S ribosomal RNA [K01982]
130822217: large subunit 28S/25S ribosomal RNA [K01982]
130822218: large subunit 28S/25S ribosomal RNA [K01982]
130822219: 28S ribosomal RNA [K01982]
130822220: large subunit 28S/25S ribosomal RNA [K01982]
130822221: large subunit 28S/25S ribosomal RNA [K01982]
130822222: large subunit 28S/25S ribosomal RNA [K01982]
130822223: large subunit 28S/25S ribosomal RNA [K01982]
130822224: large subunit 28S/25S ribosomal RNA [K01982]
130822225: large subunit 5.8S ribosomal RNA [K01986]
130822226: large subunit 28S/25S ribosomal RNA [K01982]
130822228: large subunit 28S/25S ribosomal RNA [K01982]
130822229: 28S ribosomal RNA [K01982]
130822230: large subunit 28S/25S ribosomal RNA [K01982]
130822231: large subunit 28S/25S ribosomal RNA [K01982]
130822232: large subunit 28S/25S ribosomal RNA [K01982]
130822233: large subunit 28S/25S ribosomal RNA [K01982]
130822234: large subunit 28S/25S ribosomal RNA [K01982]
130822235: large subunit 28S/25S ribosomal RNA [K01982]
130822236: large subunit 28S/25S ribosomal RNA [K01982]
130822237: large subunit 5.8S ribosomal RNA [K01986]
130822238: large subunit 28S/25S ribosomal RNA [K01982]
130822239: 28S ribosomal RNA [K01982]
130822240: large subunit 28S/25S ribosomal RNA [K01982]
130822241: large subunit 28S/25S ribosomal RNA [K01982]
130822242: large subunit 28S/25S ribosomal RNA [K01982]
130822244: large subunit 28S/25S ribosomal RNA [K01982]
130822245: large subunit 28S/25S ribosomal RNA [K01982]
130822246: large subunit 28S/25S ribosomal RNA [K01982]
130822247: large subunit 28S/25S ribosomal RNA [K01982]
130822248: large subunit 28S/25S ribosomal RNA [K01982]
130822249: large subunit 5.8S ribosomal RNA [K01986]
130822250: large subunit 28S/25S ribosomal RNA [K01982]
130822251: large subunit 28S/25S ribosomal RNA [K01982]
130822252: large subunit 28S/25S ribosomal RNA [K01982]
130822253: large subunit 28S/25S ribosomal RNA [K01982]
130822254: large subunit 28S/25S ribosomal RNA [K01982]
130822255: large subunit 28S/25S ribosomal RNA [K01982]
130822256: large subunit 28S/25S ribosomal RNA [K01982]
130822257: large subunit 28S/25S ribosomal RNA [K01982]
130822258: large subunit 28S/25S ribosomal RNA [K01982]
130822261: large subunit 28S/25S ribosomal RNA [K01982]
130822262: large subunit 5.8S ribosomal RNA [K01986]
130822263: large subunit 28S/25S ribosomal RNA [K01982]
130822264: large subunit 28S/25S ribosomal RNA [K01982]
130822265: large subunit 28S/25S ribosomal RNA [K01982]
130822266: large subunit 28S/25S ribosomal RNA [K01982]
130822267: large subunit 28S/25S ribosomal RNA [K01982]
130822268: large subunit 28S/25S ribosomal RNA [K01982]
130822269: large subunit 28S/25S ribosomal RNA [K01982]
130822270: large subunit 28S/25S ribosomal RNA [K01982]
130822271: large subunit 28S/25S ribosomal RNA [K01982]
130822272: large subunit 28S/25S ribosomal RNA [K01982]
130822273: large subunit 5.8S ribosomal RNA [K01986]
130822274: large subunit 28S/25S ribosomal RNA [K01982]
130822275: large subunit 28S/25S ribosomal RNA [K01982]
130822276: large subunit 28S/25S ribosomal RNA [K01982]
130822277: large subunit 28S/25S ribosomal RNA [K01982]
130822278: large subunit 28S/25S ribosomal RNA [K01982]
130822279: large subunit 28S/25S ribosomal RNA [K01982]
130822280: large subunit 28S/25S ribosomal RNA [K01982]
130822281: large subunit 28S/25S ribosomal RNA [K01982]
130822282: large subunit 28S/25S ribosomal RNA [K01982]
130822283: large subunit 28S/25S ribosomal RNA [K01982]
130822284: large subunit 5.8S ribosomal RNA [K01986]
130822285: large subunit 28S/25S ribosomal RNA [K01982]
130822286: large subunit 28S/25S ribosomal RNA [K01982]
130822287: large subunit 28S/25S ribosomal RNA [K01982]
130822288: large subunit 28S/25S ribosomal RNA [K01982]
130822289: large subunit 28S/25S ribosomal RNA [K01982]
130822290: large subunit 5.8S ribosomal RNA [K01986]
130822291: large subunit 28S/25S ribosomal RNA [K01982]
130822292: large subunit 28S/25S ribosomal RNA [K01982]
130822293: large subunit 28S/25S ribosomal RNA [K01982]
130822294: large subunit 28S/25S ribosomal RNA [K01982]
130822295: large subunit 28S/25S ribosomal RNA [K01982]
130822296: large subunit 5.8S ribosomal RNA [K01986]
130822297: large subunit 28S/25S ribosomal RNA [K01982]
130822298: large subunit 28S/25S ribosomal RNA [K01982]
130822299: large subunit 28S/25S ribosomal RNA [K01982]
130822300: large subunit 28S/25S ribosomal RNA [K01982]
130822301: large subunit 28S/25S ribosomal RNA [K01982]
130822302: large subunit 28S/25S ribosomal RNA [K01982]
130822303: large subunit 28S/25S ribosomal RNA [K01982]
130822304: large subunit 28S/25S ribosomal RNA [K01982]
130822305: large subunit 28S/25S ribosomal RNA [K01982]
130822307: large subunit 28S/25S ribosomal RNA [K01982]
130822308: large subunit 5.8S ribosomal RNA [K01986]
130822309: large subunit 28S/25S ribosomal RNA [K01982]
130822310: large subunit 28S/25S ribosomal RNA [K01982]
130822311: large subunit 28S/25S ribosomal RNA [K01982]
130822312: large subunit 28S/25S ribosomal RNA [K01982]
130822313: large subunit 28S/25S ribosomal RNA [K01982]
130822314: large subunit 28S/25S ribosomal RNA [K01982]
130822315: large subunit 28S/25S ribosomal RNA [K01982]
130822316: large subunit 28S/25S ribosomal RNA [K01982]
130822317: large subunit 28S/25S ribosomal RNA [K01982]
130822318: large subunit 28S/25S ribosomal RNA [K01982]
130822319: large subunit 5.8S ribosomal RNA [K01986]
130822320: large subunit 28S/25S ribosomal RNA [K01982]
130822321: large subunit 28S/25S ribosomal RNA [K01982]
130822322: large subunit 28S/25S ribosomal RNA [K01982]
130822323: large subunit 28S/25S ribosomal RNA [K01982]
130822324: large subunit 28S/25S ribosomal RNA [K01982]
130822325: large subunit 28S/25S ribosomal RNA [K01982]
130822326: large subunit 28S/25S ribosomal RNA [K01982]
130822327: large subunit 28S/25S ribosomal RNA [K01982]
130822328: large subunit 28S/25S ribosomal RNA [K01982]
130822329: large subunit 28S/25S ribosomal RNA [K01982]
130822330: large subunit 5.8S ribosomal RNA [K01986]
130822331: large subunit 28S/25S ribosomal RNA [K01982]
130822333: large subunit 28S/25S ribosomal RNA [K01982]
130822334: large subunit 28S/25S ribosomal RNA [K01982]
130822335: large subunit 28S/25S ribosomal RNA [K01982]
130822336: large subunit 28S/25S ribosomal RNA [K01982]
130822337: large subunit 28S/25S ribosomal RNA [K01982]
130822338: large subunit 28S/25S ribosomal RNA [K01982]
130822339: large subunit 28S/25S ribosomal RNA [K01982]
130822340: large subunit 28S/25S ribosomal RNA [K01982]
130822341: large subunit 28S/25S ribosomal RNA [K01982]
130822342: large subunit 5.8S ribosomal RNA [K01986]
130822343: large subunit 28S/25S ribosomal RNA [K01982]
130822344: large subunit 28S/25S ribosomal RNA [K01982]
130822345: large subunit 28S/25S ribosomal RNA [K01982]
130822346: large subunit 28S/25S ribosomal RNA [K01982]
130822347: large subunit 28S/25S ribosomal RNA [K01982]
130822349: large subunit 28S/25S ribosomal RNA [K01982]
130822350: large subunit 28S/25S ribosomal RNA [K01982]
130822351: large subunit 28S/25S ribosomal RNA [K01982]
130822352: large subunit 28S/25S ribosomal RNA [K01982]
130822353: large subunit 28S/25S ribosomal RNA [K01982]
130822354: large subunit 5.8S ribosomal RNA [K01986]
130822355: large subunit 28S/25S ribosomal RNA [K01982]
130822356: large subunit 28S/25S ribosomal RNA [K01982]
130822357: large subunit 28S/25S ribosomal RNA [K01982]
130822358: large subunit 28S/25S ribosomal RNA [K01982]
130822359: large subunit 28S/25S ribosomal RNA [K01982]
130822360: large subunit 28S/25S ribosomal RNA [K01982]
130822361: large subunit 28S/25S ribosomal RNA [K01982]
130822362: large subunit 28S/25S ribosomal RNA [K01982]
130822363: large subunit 28S/25S ribosomal RNA [K01982]
130822365: large subunit 28S/25S ribosomal RNA [K01982]
130822366: large subunit 5.8S ribosomal RNA [K01986]
130822367: large subunit 28S/25S ribosomal RNA [K01982]
130822368: large subunit 28S/25S ribosomal RNA [K01982]
130822369: large subunit 28S/25S ribosomal RNA [K01982]
130822370: large subunit 28S/25S ribosomal RNA [K01982]
130822371: large subunit 28S/25S ribosomal RNA [K01982]
130822372: large subunit 28S/25S ribosomal RNA [K01982]
130822373: large subunit 28S/25S ribosomal RNA [K01982]
130822374: large subunit 28S/25S ribosomal RNA [K01982]
130822375: large subunit 28S/25S ribosomal RNA [K01982]
130822376: large subunit 28S/25S ribosomal RNA [K01982]
130822377: large subunit 5.8S ribosomal RNA [K01986]
130822378: large subunit 28S/25S ribosomal RNA [K01982]
130822379: large subunit 28S/25S ribosomal RNA [K01982]
130822381: large subunit 28S/25S ribosomal RNA [K01982]
130822382: large subunit 28S/25S ribosomal RNA [K01982]
130822383: large subunit 28S/25S ribosomal RNA [K01982]
130822384: large subunit 28S/25S ribosomal RNA [K01982]
130822385: large subunit 28S/25S ribosomal RNA [K01982]
130822386: large subunit 28S/25S ribosomal RNA [K01982]
130822387: large subunit 28S/25S ribosomal RNA [K01982]
130822388: large subunit 28S/25S ribosomal RNA [K01982]
130822389: large subunit 5.8S ribosomal RNA [K01986]
130822390: large subunit 28S/25S ribosomal RNA [K01982]
130822391: large subunit 28S/25S ribosomal RNA [K01982]
130822392: large subunit 28S/25S ribosomal RNA [K01982]
130822393: large subunit 28S/25S ribosomal RNA [K01982]
130822394: large subunit 28S/25S ribosomal RNA [K01982]
130822395: large subunit 28S/25S ribosomal RNA [K01982]
130822396: large subunit 28S/25S ribosomal RNA [K01982]
130822397: large subunit 28S/25S ribosomal RNA [K01982]
130822398: large subunit 28S/25S ribosomal RNA [K01982]
130822399: large subunit 28S/25S ribosomal RNA [K01982]
130822400: large subunit 5.8S ribosomal RNA [K01986]
130822401: large subunit 28S/25S ribosomal RNA [K01982]
130822402: large subunit 28S/25S ribosomal RNA [K01982]
130822403: large subunit 28S/25S ribosomal RNA [K01982]
130822404: large subunit 28S/25S ribosomal RNA [K01982]
130822405: large subunit 28S/25S ribosomal RNA [K01982]
130822406: large subunit 5.8S ribosomal RNA [K01986]
130822407: large subunit 28S/25S ribosomal RNA [K01982]
130822408: large subunit 28S/25S ribosomal RNA [K01982]
130822409: large subunit 28S/25S ribosomal RNA [K01982]
130822410: large subunit 28S/25S ribosomal RNA [K01982]
130822411: large subunit 28S/25S ribosomal RNA [K01982]
130822412: large subunit 5.8S ribosomal RNA [K01986]
130822413: large subunit 28S/25S ribosomal RNA [K01982]
130822414: large subunit 28S/25S ribosomal RNA [K01982]
130822415: large subunit 28S/25S ribosomal RNA [K01982]
130822417: large subunit 28S/25S ribosomal RNA [K01982]
130822418: large subunit 28S/25S ribosomal RNA [K01982]
130822419: large subunit 28S/25S ribosomal RNA [K01982]
130822420: large subunit 28S/25S ribosomal RNA [K01982]
130822421: large subunit 28S/25S ribosomal RNA [K01982]
130822422: large subunit 28S/25S ribosomal RNA [K01982]
130822423: large subunit 28S/25S ribosomal RNA [K01982]
130822424: large subunit 5.8S ribosomal RNA [K01986]
130822425: large subunit 28S/25S ribosomal RNA [K01982]
130822426: large subunit 28S/25S ribosomal RNA [K01982]
130822428: large subunit 28S/25S ribosomal RNA [K01982]
130822429: large subunit 28S/25S ribosomal RNA [K01982]
130822430: large subunit 28S/25S ribosomal RNA [K01982]
130822431: large subunit 28S/25S ribosomal RNA [K01982]
130822432: large subunit 28S/25S ribosomal RNA [K01982]
130822433: large subunit 28S/25S ribosomal RNA [K01982]
130822434: large subunit 28S/25S ribosomal RNA [K01982]
130822435: large subunit 28S/25S ribosomal RNA [K01982]
130822436: large subunit 5.8S ribosomal RNA [K01986]
130822437: large subunit 28S/25S ribosomal RNA [K01982]
130822439: large subunit 28S/25S ribosomal RNA [K01982]
130822440: large subunit 28S/25S ribosomal RNA [K01982]
130822441: large subunit 28S/25S ribosomal RNA [K01982]
130822442: large subunit 28S/25S ribosomal RNA [K01982]
130822443: large subunit 28S/25S ribosomal RNA [K01982]
130822444: large subunit 28S/25S ribosomal RNA [K01982]
130822445: large subunit 28S/25S ribosomal RNA [K01982]
130822446: large subunit 28S/25S ribosomal RNA [K01982]
130822447: large subunit 28S/25S ribosomal RNA [K01982]
130822448: large subunit 5.8S ribosomal RNA [K01986]
130822449: large subunit 28S/25S ribosomal RNA [K01982]
130822450: large subunit 28S/25S ribosomal RNA [K01982]
130822451: large subunit 28S/25S ribosomal RNA [K01982]
130822452: large subunit 28S/25S ribosomal RNA [K01982]
130822453: large subunit 28S/25S ribosomal RNA [K01982]
130822455: large subunit 28S/25S ribosomal RNA [K01982]
130822456: large subunit 28S/25S ribosomal RNA [K01982]
130822457: large subunit 28S/25S ribosomal RNA [K01982]
130822458: large subunit 28S/25S ribosomal RNA [K01982]
130822459: large subunit 28S/25S ribosomal RNA [K01982]
130822460: large subunit 5.8S ribosomal RNA [K01986]
130822461: large subunit 28S/25S ribosomal RNA [K01982]
130822462: large subunit 28S/25S ribosomal RNA [K01982]
130822463: large subunit 28S/25S ribosomal RNA [K01982]
130822464: large subunit 28S/25S ribosomal RNA [K01982]
130822465: large subunit 28S/25S ribosomal RNA [K01982]
130822466: large subunit 28S/25S ribosomal RNA [K01982]
130822467: large subunit 28S/25S ribosomal RNA [K01982]
130822468: large subunit 28S/25S ribosomal RNA [K01982]
130822469: large subunit 28S/25S ribosomal RNA [K01982]
130822470: large subunit 28S/25S ribosomal RNA [K01982]
130822471: large subunit 5.8S ribosomal RNA [K01986]
130822472: large subunit 28S/25S ribosomal RNA [K01982]
130822473: large subunit 28S/25S ribosomal RNA [K01982]
130822474: large subunit 28S/25S ribosomal RNA [K01982]
130822475: large subunit 28S/25S ribosomal RNA [K01982]
130822476: large subunit 28S/25S ribosomal RNA [K01982]
130822477: large subunit 28S/25S ribosomal RNA [K01982]
130822478: large subunit 28S/25S ribosomal RNA [K01982]
130822479: large subunit 28S/25S ribosomal RNA [K01982]
130822480: large subunit 28S/25S ribosomal RNA [K01982]
130822481: large subunit 28S/25S ribosomal RNA [K01982]
130822482: large subunit 5.8S ribosomal RNA [K01986]
130822483: large subunit 28S/25S ribosomal RNA [K01982]
130822484: large subunit 28S/25S ribosomal RNA [K01982]
130822485: large subunit 28S/25S ribosomal RNA [K01982]
130822486: large subunit 28S/25S ribosomal RNA [K01982]
130822487: large subunit 28S/25S ribosomal RNA [K01982]
130822488: large subunit 28S/25S ribosomal RNA [K01982]
130822489: large subunit 28S/25S ribosomal RNA [K01982]
130822491: large subunit 28S/25S ribosomal RNA [K01982]
130822492: large subunit 28S/25S ribosomal RNA [K01982]
130822493: large subunit 28S/25S ribosomal RNA [K01982]
130822494: large subunit 5.8S ribosomal RNA [K01986]
130822495: large subunit 28S/25S ribosomal RNA [K01982]
130822496: large subunit 28S/25S ribosomal RNA [K01982]
130822497: large subunit 28S/25S ribosomal RNA [K01982]
130822498: large subunit 28S/25S ribosomal RNA [K01982]
130822499: large subunit 28S/25S ribosomal RNA [K01982]
130822500: large subunit 28S/25S ribosomal RNA [K01982]
130822501: large subunit 28S/25S ribosomal RNA [K01982]
130822502: large subunit 28S/25S ribosomal RNA [K01982]
130822503: large subunit 28S/25S ribosomal RNA [K01982]
130822504: large subunit 28S/25S ribosomal RNA [K01982]
130822505: large subunit 5.8S ribosomal RNA [K01986]
130822507: large subunit 28S/25S ribosomal RNA [K01982]
130822508: large subunit 28S/25S ribosomal RNA [K01982]
130822509: large subunit 28S/25S ribosomal RNA [K01982]
130822510: large subunit 28S/25S ribosomal RNA [K01982]
130822511: large subunit 28S/25S ribosomal RNA [K01982]
130822512: large subunit 28S/25S ribosomal RNA [K01982]
130822513: large subunit 28S/25S ribosomal RNA [K01982]
130822514: large subunit 28S/25S ribosomal RNA [K01982]
130822515: large subunit 28S/25S ribosomal RNA [K01982]
130822516: large subunit 28S/25S ribosomal RNA [K01982]
130822517: large subunit 5.8S ribosomal RNA [K01986]

The pathway described above: Ribosome - Amaranthus tricolor (tampala)
KEGG pathway atri03010
